Prephenate biosynthesis in Corallincola holothuriorum

Class: Metabolic intermediate biosynthesis. Proteins placed by automatic annotation (unreviewed entries).

Other members. Genes: DU002_05400 (A0A368NP76)
